Pyrimidine biosynthesis in Tolumonas auensis DSM 9187

Genome GCF_000023065.1 (Gammaproteobacteria); 9 of 10 orthologous groups present.

- PyrB, Asparta (COG0540; Hte carbamoyltransferase, catalytic subunit): TOLA_RS14370 (WP_015879845.1, 307 aa)
- AllB, Dihydroorotase (COG0044; EC 3.5.2.3): TOLA_RS03895 (WP_012728986.1, 449 aa)
  (S)-dihydroorotate + H2O = N-carbamoyl-L-aspartate + H(+)
- PyrD, Dihydroorotate dehydrogenase (COG0167; EC 1.3.5.2): TOLA_RS07865 (WP_015878628.1, 337 aa)
  (S)-dihydroorotate + a quinone = orotate + a quinol
- PyrE, Orotate phosphoribosyltransferase (COG0461; EC 2.4.2.10): TOLA_RS00990 (WP_012728415.1, 213 aa)
  orotidine 5'-phosphate + diphosphate = orotate + 5-phospho-alpha-D-ribose 1-diphosphate
- PyrF, Orotidine-5'-phosphate decarboxylase (COG0284; EC 4.1.1.23): TOLA_RS07920 (WP_015878635.1, 232 aa)
  orotidine 5'-phosphate + H(+) = UMP + CO2
- Adk, Adenylate kinase (COG0563; EC 2.7.4.3): TOLA_RS11235 (WP_015879280.1, 214 aa)
  AMP + ATP = 2 ADP
- PyrH, Uridylate kinase (COG0528; EC 2.7.4.22): TOLA_RS10725 (WP_015879176.1, 244 aa)
  UMP + ATP = UDP + ADP
- Ndk, Nucleoside diphosphate kinase (COG0105; EC 2.7.4.6): TOLA_RS10230 (WP_015879079.1, 143 aa)
  (1) a ribonucleoside 5'-diphosphate + ATP = a ribonucleoside 5'-triphosphate + ADP. (2) a 2'-deoxyribonucleoside 5'-diphosphate + ATP = a 2'-deoxyribonucleoside 5'-triphosphate + ADP
- PyrG, CTP synthase (UTP-ammonia lyase) (COG0504; EC 6.3.4.2): TOLA_RS14020 (WP_015879785.1, 545 aa)
  UTP + L-glutamine + ATP + H2O = CTP + L-glutamate + ADP + phosphate + 2 H(+)
Not found in this genome: PyrC (COG0418)
